Glycine, serine and threonine metabolism - Amygdalobacter indicium
KEGG pathway aim00260
Organism: Amygdalobacter indicium (Prokaryotes > Bacteria > Clostridia > Amygdalobacter)
Genes are placed on KEGG's reference pathway by orthology. The organism may not use every step.
Only part of this genome's gene assignments is listed here.
Class: Metabolism > Amino acid metabolism

Reactions
- Glycine <=> L-Serine. 5,10-Methylenetetrahydrofolate + Glycine + H2O <=> Tetrahydrofolate + L-Serine (R00945, EC 2.1.2.1). Catalysed by glycine hydroxymethyltransferase: PYS61_02840.
- L-Serine => Pyruvate. L-Serine <=> Pyruvate + Ammonia (R00220, EC 4.3.1.17). Catalysed by L-serine dehydratase: sdaAA (PYS61_05635).
- 3-Phospho-D-glycerate <=> 3-Phosphonooxypyruvate. 3-Phospho-D-glycerate + NAD+ <=> 3-Phosphonooxypyruvate + NADH + H+ (R01513, EC 1.1.1.95). Catalysed by D-3-phosphoglycerate dehydrogenase / 2-oxoglutarate reductase: PYS61_00980.
- Glycine <=> L-2-Amino-3-oxobutanoic acid. Acetyl-CoA + Glycine <=> CoA + L-2-Amino-3-oxobutanoic acid (R00371, EC 2.3.1.29). Catalysed by glycine C-acetyltransferase: PYS61_01880.
- D-Glycerate => 2-Phospho-D-glycerate. D-Glycerate + ATP <=> 2-Phospho-D-glycerate + ADP (R08572, EC 2.7.1.165). Catalysed by glycerate 2-kinase: PYS61_00720.
- 2-Phospho-D-glycerate <=> 3-Phospho-D-glycerate (R01518, EC 5.4.2.11). Catalysed by 2,3-bisphosphoglycerate-dependent phosphoglycerate mutase: gpmA (PYS61_01875).
